A KEGG organism pathway
Organism: Candidatus Nitrosomarinus catalinensis (Prokaryotes > Archaea > Nitrososphaerota > Nitrosomarinus)
Derived from the reference map by orthology, which does not show that the pathway is active here.

Reaction sequence 1 (genes listed for only part of it):
(1) L-Arginine => Agmatine. L-Arginine <=> Agmatine + CO2 (R00566, EC 4.1.1.19). Catalysed by arginine decarboxylase: pdaD (NMSP_0485).
(2) Agmatine => Putrescine. Agmatine + H2O <=> Putrescine + Urea (R01157, EC 3.5.3.11). Catalysed by agmatinase: NMSP_0920.
(3) New starting compound: S-Adenosyl-L-methionine => S-Adenosylmethioninamine. Reaction R00178. No gene is listed for this step.
(4) S-Adenosylmethioninamine + Putrescine => Spermidine. Reaction R01920. No gene is listed for this step.

Further reactions:
- Creatinine <=> Creatine. Creatinine + H2O <=> Creatine (R01884, EC 3.5.2.10). Catalysed by creatinine amidohydrolase: NMSP_1493.
- L-erythro-4-Hydroxyglutamate => (4R)-4-Hydroxy-2-oxoglutarate. L-erythro-4-Hydroxyglutamate + 2-Oxoglutarate <=> (4R)-4-Hydroxy-2-oxoglutarate + L-Glutamate (R05052, EC 2.6.1.1). Catalysed by aspartate aminotransferase: aspC_2 (NMSP_0837), NMSP_1125.

Other genes on the map:
- NMSP_0835: ornithine cyclodeaminase [K28013; EC 4.3.1.12]

The pathway described above: Arginine and proline metabolism - Candidatus Nitrosomarinus catalinensis
KEGG pathway nct00330
Class: Metabolism > Amino acid metabolism
